Gluconeogenesis in Rhodomicrobium vannielii ATCC 17100

Genome GCF_000166055.1 (Alphaproteobacteria); 4 of 6 orthologous groups present.

- PpsA, Phosphoenolpyruvate synthase/pyruvate phosphate dikinase (COG0574; EC 2.7.9.1;EC 2.7.9.2): RVAN_RS01865 (WP_041788012.1, 900 aa)
- PckA, Phosphoenolpyruvate carboxykinase, ATP-dependent (COG1866; EC 4.1.1.49): RVAN_RS03275 (WP_245258026.1, 522 aa)
- Fbp, Fructose-1,6-bisphosphatase (COG0158; EC 3.1.3.11): RVAN_RS00065 (WP_013417711.1, 344 aa)
- SuhB, Archaeal fructose-1,6-bisphosphatase (COG0483; EC 3.1.3.11): RVAN_RS08725 (WP_013419377.1, 262 aa), RVAN_RS11300 (WP_013419851.1, 261 aa), RVAN_RS16940 (WP_013420922.1, 264 aa)
Not found in this genome: PckG (COG1274), FbpC (COG3855)
